Organism: Papilio machaon. Proteins placed by automatic annotation (unreviewed entries).

Other members. Genes: RR48_06815 (A0A194RAL5)

Pathway: nitrogen metabolism (energy metabolism) in Papilio machaon.
